Staphylococcus lugdunensis IVK28

Carbohydrate-active enzymes of this genome, by CAZy family (locus or protein name [GenBank protein]).
Taxonomy ID: 28035
Lineage: cellular organisms; Bacteria; Bacillati; Bacillota; Bacilli; Caryophanales; Staphylococcaceae; Staphylococcus
Glycoside Hydrolases (GH) in 16 proteins; GlycosylTransferases (GT) in 23 proteins; Carbohydrate Esterases (CE) in 2 proteins; Carbohydrate-Binding Modules (CBM) in 4 proteins

GH1
  IMZ86_01760 [QOR96649.1]
  IMZ86_03905 (LacG) [QOR97460.1]
GH13
  IMZ86_06800 [QOR97475.1]
  IMZ86_11555 (TreC) [QOR96213.1]
GH20
  IMZ86_00135 [QOR96347.1]
GH25
  IMZ86_11905 [QOR96279.1]
GH32
  IMZ86_04650 [QOR97186.1]
  IMZ86_12025 [QOR97511.1]
GH73
  IMZ86_00440 [QOR96400.1]
  IMZ86_05530 [QOR97319.1]
  IMZ86_01400 [QOR96580.1]
  IMZ86_08830 [QOR95711.1]
  IMZ86_03395 [QOR96958.1]
GH170
  IMZ86_03360 [QOR96951.1]
GHnc
  IMZ86_01960 [QOR96688.1]
  IMZ86_04380 [QOR97137.1]
GT2
  IMZ86_10565 [QOR96044.1]
  IMZ86_01815 [QOR96659.1]
  IMZ86_10590 [QOR96049.1]
  IMZ86_01810 [QOR96658.1]
  IMZ86_10300 [QOR95992.1]
  IMZ86_00815 [QOR96471.1]
  IMZ86_10970 [QOR96121.1]
  IMZ86_00130 (PgaC) [QOR96346.1]
GT4
  IMZ86_03145 [QOR96910.1]
  IMZ86_07005 (BshA) [QOR95368.1]
  IMZ86_02380 [QOR96768.1]
  IMZ86_02000 [QOR96695.1]
  IMZ86_01545 [QOR96608.1]
  IMZ86_10570 [QOR96045.1]
GT26
  IMZ86_10620 [QOR96054.1]
GT28
  IMZ86_07315 [QOR95429.1]
  IMZ86_08985 [QOR95738.1]
GT51
  IMZ86_05730 [QOR97357.1]
  IMZ86_07045 [QOR95376.1]
  IMZ86_05020 (SgtB) [QOR97259.1]
GT119
  IMZ86_08530 [QOR95654.1]
  IMZ86_04435 [QOR97148.1]
GTnc
  IMZ86_01525 [QOR96604.1]
CE4
  IMZ86_00120 (IcaB) [QOR96344.1]
CE9
  IMZ86_01210 (NagA) [QOR96542.1]
CBM50
  IMZ86_10030 [QOR95940.1]
  IMZ86_06900 (EbpS) [QOR95347.1]
CBM50+CBM50
  IMZ86_10470 [QOR96025.1]
CBM50+CBM50+CBM50
  IMZ86_11605 [QOR96221.1]